A KEGG organism pathway
Organism: Diaphorina citri (Asian citrus psyllid) (Eukaryotes > Animals > Insects > other Insecta)
Derived from the reference map by orthology, which does not show that the pathway is active here.

[Interactions and regulation (reference wiring, genes placed by orthology)]
- Key: -> activation, -| inhibition, => induced expression, =| repressed expression, --- binding, -+- dissociation, ..> indirect effect, -/- lost interaction, ... state change.
- Mtl/103512003 [RAC1] -> 103519631 [PIK3R1_2_3]/113468360 [PIK3R1_2_3]
- 103519631 [PIK3R1_2_3]/113468360 [PIK3R1_2_3] -> Akt (indirect effect)
- 103524770 [MYD88] -> the complex of 103510767 [IRAK1] + tub/103522561 [IRAK4]
- the complex of 103510767 [IRAK1] + tub/103522561 [IRAK4] -> 103510016 [TRAF6]/103518718 [TRAF6]/103518719 [TRAF6]
- 103510016 [TRAF6]/103518718 [TRAF6]/103518719 [TRAF6] -> 103517530 [MAP3K7]
- 103517530 [MAP3K7] -> 113466461 [MAP2K3]; 103511116 [MAP2K4]/103512031 [MAP2K7] (phosphorylation)
- 103511116 [MAP2K4]/103512031 [MAP2K7] phosphorylates 103508970 [JNK]
- 103508970 [JNK] phosphorylates Jra
- 113466461 [MAP2K3] phosphorylates 103518913 [P38]
- 103518913 [P38] -> Jra
- 103524770 [MYD88] -> 103510016 [TRAF6]/103518718 [TRAF6]/103518719 [TRAF6]
- 103505563 [MAP3K7IP1] --- 103507117 [MAP3K7IP2]; 103517530 [MAP3K7]
- 103510016 [TRAF6]/103518718 [TRAF6]/103518719 [TRAF6] -> 103517530 [MAP3K7]
- 103512077 [MAP2K1] phosphorylates rl
- rl -> Jra
- 103524770 [MYD88] -> 103510767 [IRAK1]
- tub/103522561 [IRAK4] --- 103510016 [TRAF6]/103518718 [TRAF6]/103518719 [TRAF6]
- tub/103522561 [IRAK4] -> 103510767 [IRAK1] (phosphorylation)

[Genes]
- 103512003: ras-related C3 botulinum toxin substrate 1 [K04392]
- Mtl (103520088): ras-related C3 botulinum toxin substrate 1 [K04392]
- 103519631: phosphatidylinositol 3-kinase regulatory subunit beta-like [K02649]
- 113468360: uncharacterized protein LOC113468360 [K02649]
- Akt (103514570): RAC serine/threonine-protein kinase [K04456; EC 2.7.11.1]
- 103516940: toll-interacting protein B [K05402]
- 103524770: myeloid differentiation primary response protein MyD88 [K04729]
- 103522561: interleukin-1 receptor-associated kinase 4-like [K04733; EC 2.7.11.1]
- tub (103523448): protein Tube [K04733; EC 2.7.11.1]
- 103510767: serine/threonine-protein kinase pelle-like isoform X1 [K04730; EC 2.7.11.1]
- 103510016: TNF receptor-associated factor 6-like isoform X2 [K03175; EC 2.3.2.27]
- 103518718: TNF receptor-associated factor 6-like [K03175; EC 2.3.2.27]
- 103518719: TNF receptor-associated factor 6-like [K03175; EC 2.3.2.27]
- 103505563: TGF-beta-activated kinase 1 and MAP3K7-binding protein 1 [K04403]
- 103507117: uncharacterized protein LOC103507117 isoform X1 [K04404]
- 103517530: mitogen-activated protein kinase kinase kinase 7-like [K04427; EC 2.7.11.25]
- cact (103524536): NF-kappa-B inhibitor cactus [K04734]
- 103512077: dual specificity mitogen-activated protein kinase kinase dSOR1 [K04368; EC 2.7.12.2]
- rl (103513749): mitogen-activated protein kinase 1 [K04371; EC 2.7.11.24]
- 113466461: dual specificity mitogen-activated protein kinase kinase 6-like [K04432; EC 2.7.12.2]
- 103511116: dual specificity mitogen-activated protein kinase kinase 4-like [K04430; EC 2.7.12.2]
- 103512031: dual specificity mitogen-activated protein kinase kinase hemipterous-like [K04431; EC 2.7.12.2]
- 103518913: mitogen-activated protein kinase p38a-like isoform X1 [K04441; EC 2.7.11.24]
- 103508970: stress-activated protein kinase JNK [K04440; EC 2.7.11.24]
- Jra (103519231): transcription factor AP-1 isoform X1 [K04448]
- IKKepsilon (103512606): serine/threonine-protein kinase TBK1 isoform X1 [K05410; EC 2.7.11.10]

The pathway described above: Toll-like receptor signaling pathway - Diaphorina citri (Asian citrus psyllid)
KEGG pathway dci04620
Class: Organismal Systems > Immune system
